Organism: Oceanibaculum indicum P24. Proteins placed by automatic annotation (unreviewed entries).

Member: D-alanine--D-alanine ligase (EC 6.3.2.4). Genes: ddl (P24_08811, K2IZK9)
  2 D-alanine + ATP = D-alanyl-D-alanine + ADP + phosphate + H(+) [RHEA:11224]
Member: UDP-N-acetylmuramate dehydrogenase (EC 1.3.1.98). Genes: murB (P24_08816, K2JNE1)
  UDP-N-acetyl-alpha-D-muramate + NADP(+) = UDP-N-acetyl-3-O-(1-carboxyvinyl)-alpha-D-glucosamine + NADPH + H(+) [RHEA:12248]
Member: UDP-N-acetylmuramoyl-L-alanine--D-glutamate ligase (EC 6.3.2.9). Genes: murD (P24_08836, K2IZL3)
  UDP-N-acetyl-alpha-D-muramoyl-L-alanine + D-glutamate + ATP = UDP-N-acetyl-alpha-D-muramoyl-L-alanyl-D-glutamate + ADP + phosphate + H(+) [RHEA:16429]
Member: UDP-N-acetylglucosamine 1-carboxyvinyltransferase (EC 2.5.1.7). Genes: murA (P24_04405, K2KLG4)
  phosphoenolpyruvate + UDP-N-acetyl-alpha-D-glucosamine = UDP-N-acetyl-3-O-(1-carboxyvinyl)-alpha-D-glucosamine + phosphate [RHEA:18681]
Member: UDP-N-acetylmuramate--L-alanine ligase (EC 6.3.2.8). Genes: murC (P24_08821, K2JKZ4)
  UDP-N-acetyl-alpha-D-muramate + L-alanine + ATP = UDP-N-acetyl-alpha-D-muramoyl-L-alanine + ADP + phosphate + H(+) [RHEA:23372]
Member: UDP-N-acetylmuramoyl-L-alanyl-D-glutamate--2,6-diaminopimelate ligase (EC 6.3.2.13). Genes: murE (P24_08851, K2K010)
  UDP-N-acetyl-alpha-D-muramoyl-L-alanyl-D-glutamate + meso-2,6-diaminopimelate + ATP = UDP-N-acetyl-alpha-D-muramoyl-L-alanyl-gamma-D-glutamyl-meso-2,6-diaminopimelate + ADP + phosphate + H(+) [RHEA:23676]
Member: peptidoglycan glycosyltransferase (EC 2.4.99.28). Genes: P24_14754 (K2J8G9), mrdB (P24_12467, K2JF94), mtgA (P24_06162, K2JQ04), P24_14629 (K2K295)
  [GlcNAc-(1->4)-Mur2Ac(oyl-L-Ala-gamma-D-Glu-L-Lys-D-Ala-D-Ala)](n)-di-trans,octa-cis-undecaprenyl diphosphate + beta-D-GlcNAc-(1->4)-Mur2Ac(oyl-L-Ala-gamma-D-Glu-L-Lys-D-Ala-D-Ala)-di-trans,octa-cis-undecaprenyl diphosphate = [GlcNAc-(1->4)-Mur2Ac(oyl-L-Ala-gamma-D-Glu-L-Lys-D-Ala-D-Ala)](n+1)-di-trans,octa-cis-undecaprenyl diphosphate + di-trans,octa-cis-undecaprenyl diphosphate + H(+) [RHEA:23708]
Member: UDP-N-acetylmuramoyl-tripeptide--D-alanyl-D-alanine ligase (EC 6.3.2.10). Genes: murF (P24_08846, K2JL02)
  D-alanyl-D-alanine + UDP-N-acetyl-alpha-D-muramoyl-L-alanyl-gamma-D-glutamyl-meso-2,6-diaminopimelate + ATP = UDP-N-acetyl-alpha-D-muramoyl-L-alanyl-gamma-D-glutamyl-meso-2,6-diaminopimeloyl-D-alanyl-D-alanine + ADP + phosphate + H(+) [RHEA:28374]
Member: phospho-N-acetylmuramoyl-pentapeptide-transferase (EC 2.7.8.13). Genes: mraY (P24_08841, K2JNE5)
  UDP-N-acetyl-alpha-D-muramoyl-L-alanyl-gamma-D-glutamyl-meso-2,6-diaminopimeloyl-D-alanyl-D-alanine + di-trans,octa-cis-undecaprenyl phosphate = di-trans,octa-cis-undecaprenyl diphospho-N-acetyl-alpha-D-muramoyl-L-alanyl-D-glutamyl-meso-2,6-diaminopimeloyl-D-alanyl-D-alanine + UMP [RHEA:28386]
Member: undecaprenyldiphospho-muramoylpentapeptide beta-N-acetylglucosaminyltransferase (EC 2.4.1.227). Genes: murG (P24_08826, K2K006)
  di-trans,octa-cis-undecaprenyl diphospho-N-acetyl-alpha-D-muramoyl-L-alanyl-D-glutamyl-meso-2,6-diaminopimeloyl-D-alanyl-D-alanine + UDP-N-acetyl-alpha-D-glucosamine = di-trans,octa-cis-undecaprenyl diphospho-[N-acetyl-alpha-D-glucosaminyl-(1->4)]-N-acetyl-alpha-D-muramoyl-L-alanyl-D-glutamyl-meso-2,6-diaminopimeloyl-D-alanyl-D-alanine + UDP + H(+) [RHEA:31227]
Other members. Genes: P24_15339 (K2JK41), murJ (P24_02436, K2JV05)

Pathway: peptidoglycan biosynthesis (cell wall biogenesis) in Oceanibaculum indicum P24.
